MapMan bin: development > unspecified;cell > cycle;DNA
Species: Chlamydomonas reinhardtii
Database: MapMan bin assignment (MapMan 3, JGI v5.5)
Parent bin: development > unspecified;cell
Child terms with annotated genes: development > unspecified;cell > cycle;DNA > synthesis/chromatin structure (1)

development > unspecified;cell > cycle;DNA > synthesis/chromatin structure (1):
CHLRE_03g199400v5
